L-lysine biosynthesis via DAP pathway in Yoonia tamlensis

Class: Amino-acid biosynthesis. Proteins placed by automatic annotation (unreviewed entries).

Sub-pathway: (S)-tetrahydrodipicolinate from L-aspartate
Step 1 of 4: aspartate kinase (EC 2.7.2.4). Genes: SAMN04488005_0368 (A0A1I6FS65)
  L-aspartate + ATP = 4-phospho-L-aspartate + ADP [RHEA:23776]
Step 2 of 4: aspartate-semialdehyde dehydrogenase (EC 1.2.1.11). Genes: asd (SAMN04488005_0481, A0A1I6FU68), asd (SAMN04488005_3115, A0A1I6HY66)
  L-aspartate 4-semialdehyde + phosphate + NADP(+) = 4-phospho-L-aspartate + NADPH + H(+) [RHEA:24284]
Step 3 of 4: 4-hydroxy-tetrahydrodipicolinate synthase (EC 4.3.3.7). Genes: dapA (SAMN04488005_3029, A0A1I6HVH9)
  L-aspartate 4-semialdehyde + pyruvate = (2S,4S)-4-hydroxy-2,3,4,5-tetrahydrodipicolinate + H2O + H(+) [RHEA:34171]
Step 4 of 4: 4-hydroxy-tetrahydrodipicolinate reductase (EC 1.17.1.8). Genes: dapB (SAMN04488005_2925, A0A1I6HPW7)
  (S)-2,3,4,5-tetrahydrodipicolinate + NAD(+) + H2O = (2S,4S)-4-hydroxy-2,3,4,5-tetrahydrodipicolinate + NADH + H(+) [RHEA:35323]
  (S)-2,3,4,5-tetrahydrodipicolinate + NADP(+) + H2O = (2S,4S)-4-hydroxy-2,3,4,5-tetrahydrodipicolinate + NADPH + H(+) [RHEA:35331]

Sub-pathway: LL-2,6-diaminopimelate from (S)-tetrahydrodipicolinate (succinylase route)
Step 1 of 3: 2,3,4,5-tetrahydropyridine-2,6-dicarboxylate N-succinyltransferase (EC 2.3.1.117). Genes: dapD (SAMN04488005_0141, A0A1I6FP14)
  (S)-2,3,4,5-tetrahydrodipicolinate + succinyl-CoA + H2O = (S)-2-succinylamino-6-oxoheptanedioate + CoA [RHEA:17325]
Step 3 of 3: succinyl-diaminopimelate desuccinylase (EC 3.5.1.18). Genes: dapE (SAMN04488005_0137, A0A1I6FNZ2)
  N-succinyl-(2S,6S)-2,6-diaminopimelate + H2O = (2S,6S)-2,6-diaminopimelate + succinate [RHEA:22608]

Sub-pathway: DL-2,6-diaminopimelate from LL-2,6-diaminopimelate
Step 1 of 1: diaminopimelate epimerase (EC 5.1.1.7). Genes: dapF (SAMN04488005_2665, A0A1I6HG68)
  (2S,6S)-2,6-diaminopimelate = meso-2,6-diaminopimelate [RHEA:15393]

Sub-pathway: L-lysine from DL-2,6-diaminopimelate
Step 1 of 1: diaminopimelate decarboxylase (EC 4.1.1.20). Genes: lysA (SAMN04488005_3046, A0A1I6HW20)
  meso-2,6-diaminopimelate + H(+) = L-lysine + CO2 [RHEA:15101]
